Rad51ap1
Organism: Rattus norvegicus (translated from human by orthology)
Evidence: text mining, prediction, high-throughput screens or automatic expansion of pathway diagrams; not curated as such by hand
Identifier: A0A8I6GE54

Text-mined or predicted regulation:
1. A6JH03 acts on Rad51ap1 [REACH; PMID 32978522]
2. Atr acts on Rad51ap1 [Sparser; PMID 28963981]
3. Nek2l1 acts on Rad51ap1 [REACH; PMID 32978522]
4. E2f4 regulates transcription of Rad51ap1 [HTRIdb, PAZAR, DoRothEA confidence D; PMID 17531812]
5. Transcription factors without a cited paper, each regulates transcription of Rad51ap1: Ets1, Gata3 [PAZAR, DoRothEA confidence D]